A KEGG organism pathway
Organism: Fusarium pseudograminearum (Eukaryotes > Fungi > Ascomycetes > Sordariomycetes)
Derived from the reference map by orthology, which does not show that the pathway is active here.

[Interactions and regulation (reference wiring, genes placed by orthology)]
* FPSE_08776 [MOB1] inhibits FPSE_11664 [TEAD] by phosphorylation.

[Genes]
* FPSE_03560: hypothetical protein [K04393]
* FPSE_08260: hypothetical protein [K04392]
* FPSE_11169: hypothetical protein [K04513]
* FPSE_11511: hypothetical protein [K04513]
* FPSE_04134: hypothetical protein [K03083; EC 2.7.11.26]
* FPSE_08776: hypothetical protein [K06685]
* FPSE_11664: hypothetical protein [K09448]
* FPSE_00865: hypothetical protein [K07827]
* RAS1 (FPSE_12069): RAS1 [K07827]
* FPSE_07609: hypothetical protein [K06630]
* FPSE_11819: hypothetical protein [K06630]
* FPSE_08278: hypothetical protein [K17260]
* FPSE_09848: hypothetical protein [K18584]
* FPSE_04592: hypothetical protein [K05757]
* FPSE_02730: hypothetical protein [K05758]
* FPSE_04882: hypothetical protein [K05756]
* FPSE_08914: hypothetical protein [K05755]
* FPSE_00630: hypothetical protein [K05754]
* FPSE_00201: hypothetical protein [K06269; EC 3.1.3.16]
* FPSE_11626: hypothetical protein [K06269; EC 3.1.3.16]
* FPSE_05892: hypothetical protein [K04441; EC 2.7.11.24]
* FPSE_08546: hypothetical protein [K10356]

Name of this pathway: Cadherin signaling - Fusarium pseudograminearum
KEGG pathway fpu04519
